# Phenylalanine, tyrosine and tryptophan biosynthesis - Microcystis panniformis
KEGG pathway mpk00400
Organism: Microcystis panniformis (Prokaryotes > Bacteria > Cyanobacteriota > Microcystis)
Derived from the reference map by orthology, which does not show that the pathway is active here.
Class: Metabolism > Amino acid metabolism

[Shikimate pathway, phosphoenolpyruvate + erythrose-4P => chorismate (module M00022, partly present)]
1) Phosphoenolpyruvate + D-Erythrose 4-phosphate => 2-Dehydro-3-deoxy-D-arabino-heptonate 7-phosphate. Phosphoenolpyruvate + D-Erythrose 4-phosphate + H2O <=> 2-Dehydro-3-deoxy-D-arabino-heptonate 7-phosphate + Orthophosphate (R01826, EC 2.5.1.54). Catalysed by 3-deoxy-7-phosphoheptulonate synthase: VL20_1173.
2) 2-Dehydro-3-deoxy-D-arabino-heptonate 7-phosphate => 3-Dehydroquinate. 2-Dehydro-3-deoxy-D-arabino-heptonate 7-phosphate <=> 3-Dehydroquinate + Orthophosphate (R03083, EC 4.2.3.4). Catalysed by 3-dehydroquinate synthase: VL20_4302.
3) 3-Dehydroquinate <=> 3-Dehydroshikimate. 3-Dehydroquinate <=> 3-Dehydroshikimate + H2O (R03084, EC 4.2.1.10). Catalysed by 3-dehydroquinate dehydratase II: VL20_5343.
4) 3-Dehydroshikimate <=> Shikimate. Reaction R02413. No gene is listed for this step.
5) Shikimate => Shikimate 3-phosphate. ATP + Shikimate <=> ADP + Shikimate 3-phosphate (R02412, EC 2.7.1.71). Catalysed by shikimate kinase: VL20_5023.
6) Shikimate 3-phosphate <=> 5-O-(1-Carboxyvinyl)-3-phosphoshikimate. Phosphoenolpyruvate + Shikimate 3-phosphate <=> Orthophosphate + 5-O-(1-Carboxyvinyl)-3-phosphoshikimate (R03460, EC 2.5.1.19). Catalysed by 3-phosphoshikimate 1-carboxyvinyltransferase: VL20_4688.
7) 5-O-(1-Carboxyvinyl)-3-phosphoshikimate => Chorismate. 5-O-(1-Carboxyvinyl)-3-phosphoshikimate <=> Chorismate + Orthophosphate (R01714, EC 4.2.3.5). Catalysed by chorismate synthase: VL20_5394.

[Tryptophan biosynthesis, chorismate => tryptophan (module M00023, partly present)]
1) Chorismate => Anthranilate. Chorismate + Ammonia <=> Anthranilate + Pyruvate + H2O (R00985, EC 4.1.3.27). Catalysed by anthranilate synthase component I: VL20_3975; anthranilate synthase component II: VL20_3966. Alternatively: Chorismate + L-Glutamine <=> Anthranilate + Pyruvate + L-Glutamate (R00986, EC 4.1.3.27). Catalysed by anthranilate synthase component I: VL20_3975; anthranilate synthase component II: VL20_3966.
2) Anthranilate <=> N-(5-Phospho-D-ribosyl)anthranilate. N-(5-Phospho-D-ribosyl)anthranilate + Diphosphate <=> Anthranilate + 5-Phospho-alpha-D-ribose 1-diphosphate (R01073, EC 2.4.2.18). Catalysed by anthranilate phosphoribosyltransferase: VL20_1092.
3) N-(5-Phospho-D-ribosyl)anthranilate <=> 1-(2-Carboxyphenylamino)-1-deoxy-D-ribulose 5-phosphate (R03509, EC 5.3.1.24). Catalysed by phosphoribosylanthranilate isomerase: VL20_4223.
4) 1-(2-Carboxyphenylamino)-1-deoxy-D-ribulose 5-phosphate <=> Indoleglycerol phosphate. 1-(2-Carboxyphenylamino)-1-deoxy-D-ribulose 5-phosphate <=> Indoleglycerol phosphate + CO2 + H2O (R03508, EC 4.1.1.48). Catalysed by indole-3-glycerol phosphate synthase: VL20_2497.
5) Indoleglycerol phosphate <=> L-Tryptophan. L-Serine + Indoleglycerol phosphate <=> L-Tryptophan + D-Glyceraldehyde 3-phosphate + H2O (R02722, EC 4.2.1.20). Catalysed by tryptophan synthase alpha chain: VL20_5625.

[Phenylalanine biosynthesis, chorismate => phenylpyruvate => phenylalanine (module M00024, partly present)]
1) Chorismate <=> Prephenate (R01715, EC 5.4.99.5). Catalysed by chorismate mutase: VL20_4468.
2) Prephenate => Phenylpyruvate. Prephenate <=> Phenylpyruvate + H2O + CO2 (R01373, EC 4.2.1.51). Catalysed by prephenate dehydratase: VL20_3556.
3) Phenylpyruvate <=> L-Phenylalanine. L-Phenylalanine + 2-Oxoglutarate <=> Phenylpyruvate + L-Glutamate (R00694, EC 2.6.1.1, 2.6.1.9). Catalysed by aspartate aminotransferase: VL20_3135; histidinol-phosphate aminotransferase: VL20_5198.

[Further reactions]
  3-(4-Hydroxyphenyl)pyruvate <=> L-Tyrosine. L-Tyrosine + 2-Oxoglutarate <=> 3-(4-Hydroxyphenyl)pyruvate + L-Glutamate (R00734, EC 2.6.1.1, 2.6.1.9). Catalysed by aspartate aminotransferase: VL20_3135; histidinol-phosphate aminotransferase: VL20_5198.
  L-Arogenate => L-Tyrosine. L-Arogenate + NADP+ <=> L-Tyrosine + CO2 + NADPH + H+ (R00733, EC 1.3.1.78). Catalysed by arogenate dehydrogenase (NADP+): VL20_422.
  L-Arogenate => L-Phenylalanine. L-Arogenate <=> L-Phenylalanine + H2O + CO2 (R00691, EC 4.2.1.51). Catalysed by prephenate dehydratase: VL20_3556.
  Indoleglycerol phosphate <=> Indole. Indoleglycerol phosphate <=> Indole + D-Glyceraldehyde 3-phosphate (R02340, EC 4.2.1.20). Catalysed by tryptophan synthase alpha chain: VL20_5625.
  Indole => L-Tryptophan. L-Serine + Indole <=> L-Tryptophan + H2O (R00674, EC 4.2.1.20). Catalysed by tryptophan synthase alpha chain: VL20_5625.
